Pathway: Nicotinate and nicotinamide metabolism - Caenibius tardaugens
KEGG pathway ntd00760
Organism: Caenibius tardaugens (Prokaryotes > Bacteria > Alphaproteobacteria > Caenibius)
Projected from a reference pathway through KEGG orthologs, so not all of it need apply to this organism.
Class: Metabolism > Metabolism of cofactors and vitamins

NAD biosynthesis, aspartate => quinolinate => NAD (module M00115, complete in this genome):
1) L-Aspartate => Iminoaspartate. L-Aspartate + Oxygen <=> Iminoaspartate + Hydrogen peroxide (R00481, EC 1.4.3.16). Catalysed by L-aspartate oxidase: EGO55_09865.
2) Iminoaspartate => Quinolinate. Quinolinate + 2 H2O + Orthophosphate <=> Iminoaspartate + Glycerone phosphate (R04292, EC 2.5.1.72). Catalysed by quinolinate synthase: nadA (EGO55_12500).
3) Quinolinate => Nicotinate D-ribonucleotide. Nicotinate D-ribonucleotide + Diphosphate + CO2 <=> Quinolinate + 5-Phospho-alpha-D-ribose 1-diphosphate (R03348, EC 2.4.2.19). Catalysed by nicotinate-nucleotide pyrophosphorylase (carboxylating): nadC (EGO55_08830).
4) Nicotinate D-ribonucleotide <=> Deamino-NAD+. ATP + Nicotinate D-ribonucleotide <=> Diphosphate + Deamino-NAD+ (R03005, EC 2.7.7.18). Catalysed by nicotinate-nucleotide adenylyltransferase: EGO55_08380.
5) Deamino-NAD+ => NAD+. ATP + Deamino-NAD+ + Ammonia <=> AMP + Diphosphate + NAD+ (R00189, EC 6.3.1.5). Catalysed by NAD+ synthase: EGO55_15845.

Further reactions:
- 2,5-Dihydroxypyridine => N-Formylmaleamic acid. 2,5-Dihydroxypyridine + Oxygen <=> N-Formylmaleamic acid (R09125, EC 1.13.11.9). Catalysed by 2,5-dihydroxypyridine 5,6-dioxygenase: EGO55_05275.
- Succinate semialdehyde => Succinate. Succinate semialdehyde + NAD+ + H2O <=> Succinate + NADH + H+ (R00713, EC 1.2.1.16). Catalysed by succinate-semialdehyde dehydrogenase / glutarate-semialdehyde dehydrogenase: EGO55_16035, EGO55_16395.
- Succinate semialdehyde => Succinate. Succinate semialdehyde + NADP+ + H2O <=> Succinate + NADPH + H+ (R00714, EC 1.2.1.16, 1.2.1.79). Catalysed by succinate-semialdehyde dehydrogenase / glutarate-semialdehyde dehydrogenase: EGO55_16035, EGO55_16395.
- Nicotinate D-ribonucleotide <=> Nicotinate. Nicotinate D-ribonucleotide + Diphosphate + ADP + Orthophosphate <=> Nicotinate + 5-Phospho-alpha-D-ribose 1-diphosphate + ATP + H2O + H+ (R01724, EC 6.3.4.21). Catalysed by nicotinate phosphoribosyltransferase: pncB (EGO55_05870).
- Nicotinate D-ribonucleotide => Nicotinate D-ribonucleoside. Nicotinate D-ribonucleotide + H2O <=> Nicotinate D-ribonucleoside + Orthophosphate (R03346, EC 3.1.3.5). Catalysed by 5'/3'-nucleotidase: surE (EGO55_12610).
- Deamino-NAD+ => Nicotinate D-ribonucleotide. Deamino-NAD+ + H2O <=> AMP + Nicotinate D-ribonucleotide (R03004, EC 3.6.1.22, 3.6.1.9). Catalysed by NAD+ diphosphatase: EGO55_00245; nucleoside triphosphate diphosphatase: EGO55_19630.
- NAD+ => Nicotinamide D-ribonucleotide. NAD+ + H2O <=> AMP + Nicotinamide D-ribonucleotide (R00103, EC 3.6.1.22, 3.6.1.9). Catalysed by NAD+ diphosphatase: EGO55_00245; nucleoside triphosphate diphosphatase: EGO55_19630.
- Nicotinamide D-ribonucleotide <=> NAD+. ATP + Nicotinamide D-ribonucleotide <=> Diphosphate + NAD+ (R00137, EC 2.7.7.18). Catalysed by nicotinate-nucleotide adenylyltransferase: EGO55_08380.
- NAD+ => NADP+. ATP + NAD+ <=> ADP + NADP+ (R00104, EC 2.7.1.23). Catalysed by NAD+ kinase: EGO55_16635.
- NAD+ => Nicotinamide. NAD+ + Histone N6-acetyl-L-lysine + H2O <=> Nicotinamide + Histone-L-lysine + O-Acetyl-ADP-ribose + H+ (R10633, EC 2.3.1.286). Catalysed by NAD-dependent protein deacetylase/lipoamidase: EGO55_11750.
- NAD+ => Nicotinamide. NAD+ + Protein N6-acetyl-L-lysine + H2O <=> Nicotinamide + Protein lysine + O-Acetyl-ADP-ribose + H+ (R10634, EC 2.3.1.286). Catalysed by NAD-dependent protein deacetylase/lipoamidase: EGO55_11750.
- NAD+ <=> NADP+. NADPH + NAD+ + H+ <=> NADP+ + NADH + H+ (R13176, EC 7.1.1.1). Catalysed by proton-translocating NAD(P)+ transhydrogenase subunit alpha: EGO55_00530, EGO55_00535, EGO55_05885, EGO55_05890; proton-translocating NAD(P)+ transhydrogenase subunit beta: EGO55_00525, EGO55_05880.
- Nicotinamide D-ribonucleotide => Nicotinate D-ribonucleotide. Nicotinamide D-ribonucleotide + H2O <=> Nicotinate D-ribonucleotide + Ammonia (R02322, EC 3.5.1.42). Catalysed by nicotinamide-nucleotide amidase: EGO55_10405, EGO55_19675.
- Nicotinamide D-ribonucleotide => Nicotinamide-beta-riboside. Nicotinamide D-ribonucleotide + H2O <=> Nicotinamide-beta-riboside + Orthophosphate (R02323, EC 3.1.3.5). Catalysed by 5'/3'-nucleotidase: surE.

Modules complete in this genome:
- NAD biosynthesis, aspartate => quinolinate => NAD (M00115)
